Organism: Mus musculus (translated from human by orthology)

Regulation collected from pathway and interaction resources:
- Insr (Insulin receptor) acts on [this gene product] [CellCall, DIP, HINT, HPRD, IntAct, PhosphoPoint, SPIKE, Wang; PMID 11278498, 23302862, 25092300, 29512653, 30356040, 31436533, 31727777, 32483339, 35074483, 35177603, 35289328, 36171189, 36181268, 36310231, 2550426]
- Ide inhibits [this gene product] [DIP, HINT, HPRD, IntAct, SIGNOR; PMID 17051221, 19321446, 29273204, 29596046, 11145591]
- Cpe (Carboxypeptidase E) acts on [this gene product] [HPRD, HPRD-phos; PMID 10966857, 7477119]
- Igf1r acts on [this gene product] [CellCall, HINT, HPRD, PhosphoPoint; PMID 32275863, 1851182]
- Ctsd (Cathepsin D) acts on [this gene product] [HPRD, HPRD-phos; PMID 11779865]
- Igfbp7 inhibits [this gene product] [HPRD, Wang; PMID 9388210]
- Insm1 (Insulinoma-associated protein 1) inhibits [this gene product] [SPIKE; PMID 18417529]
- Rapgef4 (Rap guanine nucleotide exchange factor 4) activates [this gene product] [SIGNOR; PMID 24843404]
- Signalling regulators without a cited paper, each inhibits [this gene product]: Akt1, Gal, Mapk8, Ptpn2 [Wang]
- Signalling regulators without a cited paper, each activates [this gene product]: Atf2, Foxa1, Gcg, Gh1, Mafa, Nkx2-2, Pcsk1, Pdx1, Ptpn1, Ptpra, Rps6kb1, Sec11a, Sec11c, Slc30a7, Spcs2, Spcs3, Srpra, Srprb, Vamp2, Vsnl1 [Wang]; Gpc4 [CellChatDB-cofactors]; Snca [SPIKE]
- Pdx1 (Pancreas/duodenum homeobox protein 1) induces transcription of [this gene product] [DoRothEA-A, ExTRI, KEGG, NTNU.Curated, Pavlidis2021, SIGNOR, TFactS, TRRUST, DoRothEA confidence A; PMID 10331405, 10385428, 10393088, 10426567, 10440129, 10485916, 10545530, 10545531, 10567373, 10585868, 10629047, 10636926, 10672004, 10720084, 10748090, 10868963, 10905482, 10924326, 11003654, 11181516, 11309388, 11316746, 11423476, 11428722, 11457885, 11477691, 11549279, 11834725, 12099699, 12130581, 12150938, 12193567, 12426319, 12475772, 12606496, 12665509, 12684063, 12783165, 14550306, 15001545, 15166251, 15180990, 15496408, 15664997, 15664999, 15743769, 15790780, 15862113, 15885879, 15944145, 15993959, 16055439, 16141209, 16148004, 16280646, 16461554, 16543365, 16675598, 16887799, 16901969, 17150967, 17259388, 17299038, 17299998, 17312465, 17449132, 17512083, 17569705, 17627512, 17706592, 17785922, 17927952, 17991720, 17991758, 18252719, 18274620, 18360684, 18772243, 18951876, 19264802, 19275670, 1944296, 19689288, 20007976, 20339896, 20531294, 20811152, 20886630, 20943817, 21063109, 21076579, 21278380, 21335550, 21393239, 21540283, 22028710, 22150363, 22167125, 22172402, 22253604, 22570331, 22968147, 22974359, 23153982, 23382704, 23434589, 23703573, 23737644, 23796517, 23853095, 23927931, 24472553, 7491105, 7568086, 7575438, 7708065, 7901001, 7937976, 8483904, 8697303, 8799146, 8922372, 8954967, 8986763, 8988180, 9199333, 9230347, 9252422, 9453241, 9604866, 9637677, 9649577, 9873045]
- Mafa (Transcription factor MafA) induces transcription of [this gene product] [ExTRI, KEGG, NTNU.Curated, Pavlidis2021, TRRUST, DoRothEA confidence A; PMID 12368292, 12917329, 14680841, 14765989, 14973194, 15650027, 15664997, 15664999, 15665000, 15862113, 15923615, 15944145, 15993959, 16461554, 16505238, 16780794, 17149590, 17259388, 17300753, 17360442, 17449132, 17569705, 17583797, 17785922, 17927952, 18506085, 18515495, 19029092, 19264802, 19502415, 19576197, 19689288, 19785038, 21063109, 21278380, 21565207, 21830322, 22172402, 22466807, 22968147, 22974359, 23382704, 23737644, 23775071, 23927931, 24258027, 24472553, 8289826, 8584024, 9414097, 9604866]
- Neurod1 (Neurogenic differentiation factor 1) induces transcription of [this gene product] [ExTRI, HOCOMOCO, KEGG, NTNU.Curated, Pavlidis2021, TRRUST, DoRothEA confidence A; PMID 10545951, 10636926, 11549279, 11756538, 11799123, 12426319, 12665509, 12684063, 15650322, 15664997, 15797719, 15862113, 15906379, 15944145, 15993959, 16055439, 16186386, 16461554, 16825292, 17259388, 17299998, 17300753, 17449132, 17569705, 17785922, 17927952, 18035054, 18252719, 19264802, 19619559, 19689288, 20616010, 20943817, 21084850, 22172402, 22974359, 23927931, 24732800, 8552091, 9230347, 9685329]
- Tcf3 induces transcription of [this gene product] [ExTRI, NTNU.Curated, TRRUST, DoRothEA confidence D; PMID 10567574, 10636926, 11756538, 15862113, 15885879, 16055439, 16099819, 16825292, 7708065, 8552091, 8754784, 9328343, 9353292, 9665477, 9685329]
- Pax6 (Paired box protein Pax-6) represses transcription of [this gene product] [ExTRI, GEREDB, KEGG, NTNU.Curated, Pavlidis2021; PMID 10891400, 11845228, 12426319, 15047618, 15180990, 18199433, 20943817, 21983268, 22403172, 22426149, 22764048, 22974359, 9224716, 9230347]
- Neurog3 (Neurogenin-3) induces transcription of [this gene product] [ExTRI, GEREDB, NTNU.Curated; PMID 15047618, 16809427, 16896938, 17299998, 17706592, 18506085, 21983268, 23153982, 23976832, 24472553]
- Nkx6-1 (Homeobox protein Nkx-6.1) induces transcription of [this gene product] [ExTRI, GEREDB, NTNU.Curated; PMID 10567713, 10799563, 11309388, 16101311, 18506085, 19264802, 21983268, 22968147, 23382448, 9230347]
- Klf11 (Krueppel-like factor 11) induces transcription of [this gene product] [DoRothEA-A, ExTRI, HTRI, HTRIdb, TRRUST, DoRothEA confidence A; PMID 15774581, 17479246, 18199129, 18593768, 19122346, 20060466, 21592955, 22801105]
- Isl1 (Insulin gene enhancer protein ISL-1) induces transcription of [this gene product] [ExTRI, NTNU.Curated; PMID 12716747, 14664703, 19502415, 19619559, 23129807, 7759514, 8833653]
- Esr1 (Estrogen receptor) induces transcription of [this gene product] [ExTRI, GEREDB, NTNU.Curated; PMID 16950141, 19433249, 20068169, 20616010, 21029304]
- Glis3 induces transcription of [this gene product] [ExTRI, GEREDB, NTNU.Curated, TRRUST, DoRothEA confidence D; PMID 19264802, 19805515, 21543335, 23856252, 23927931]
- Maf (Transcription factor Maf) induces transcription of [this gene product] [ExTRI, GEREDB, Pavlidis2021; PMID 14765989, 15899886, 16780794, 17569705]
- Atf2 (Cyclic AMP-dependent transcription factor ATF-2) induces transcription of [this gene product] [ExTRI, KEGG, RegNetwork, TRED, TRRUST, DoRothEA confidence A; PMID 10909971, 17337306, 21278380]
- Cdx2 (Homeobox protein CDX-2) induces transcription of [this gene product] [ExTRI, NTNU.Curated, SIGNOR; PMID 12783165, 16002547, 7698771]
- Insm1 (Insulinoma-associated protein 1) induces transcription of [this gene product] [ExTRI, JASPAR, TFe, DoRothEA confidence A; PMID 18417529, 20215568, 24407176]
- Nkx2-2 induces transcription of [this gene product] [GEREDB, KEGG, Pavlidis2021; PMID 12426319, 15028719, 16461554]
- Alx3 (Homeobox protein aristaless-like 3) induces transcription of [this gene product] [ExTRI, NTNU.Curated; PMID 16825292, 21104068]
- Creb1 (Cyclic AMP-responsive element-binding protein 1) induces transcription of [this gene product] [ExTRI, KEGG, NTNU.Curated, RegNetwork, TRED, DoRothEA confidence A; PMID 10909971, 22554507]
- Foxo1 (Forkhead box protein O1) represses transcription of [this gene product] [ExTRI, NTNU.Curated; PMID 21335550, 22968147]
- Nr1h4 (Bile acid receptor) induces transcription of [this gene product] [ExTRI, TRRUST, DoRothEA confidence D; PMID 16670091, 20060466]
- Smad3 (SMAD family member 3) induces transcription of [this gene product] [ExTRI, GEREDB, NTNU.Curated; PMID 18951876, 19265200]
- Nr3c1 (Glucocorticoid receptor) represses transcription of [this gene product] [ExTRI, NTNU.Curated; PMID 17150186]
- Smad2 (SMAD family member 2) induces transcription of [this gene product] [GEREDB, NTNU.Curated; PMID 18951876]
- Sox6 (Transcription factor SOX-6) represses transcription of [this gene product] [ExTRI, NTNU.Curated; PMID 16148004]
- Sox9 (Transcription factor SOX-9) induces transcription of [this gene product] [ExTRI, NTNU.Curated; PMID 21983268]
- Srebf1 (Sterol regulatory element-binding protein 1) induces transcription of [this gene product] [ExTRI, NTNU.Curated; PMID 16055439]
- Srf (Serum response factor) induces transcription of [this gene product] [ExTRI, NTNU.Curated; PMID 21525490]
- Cleavage at Phe48 by Ctsd [HPRD; PMID 11779865]
- Cleavage at Arg55 by Cpe [HPRD; PMID 10966857, 7477119]
- Cleavage at Arg89 by Cpe [HPRD; PMID 10966857, 7477119]
- Binding partners, no direction known: Ccn3 [HPRD, SPIKE; PMID 10084601, 16189514]; Creb3 [KEGG]; [this gene product] [DIP, HINT, HPRD, IntAct, Lit-BM-17; PMID 17472440, 10489447, 10508408, 10723989, 11092919, 11092920, 11343787, 11468392, 11524020, 11742127, 11779231, 11866509, 12051853, 12196530, 12595704, 12876340, 1433291, 14596591, 14988398, 15147182, 15276842, 1549601, 15610006, 15610023, 15794638, 16510972, 16627943, 16728398, 16762918, 17339105, 17468747, 17884811, 18029081, 18040865, 18093308, 18491415, 18492668, 18767151, 18977386, 19321436, 19321446, 1961250, 19773552, 20133841, 20181952, 20208155, 20568733, 20738396, 21473587, 21880708, 22350952, 22363506, 22854022, 23106816, 23256685, 23281053, 23302862, 23343390, 23404086, 23416304, 23428413, 23447530, 23510797, 23692694, 24819248, 25092300, 25286859, 25305014, 25423173, 26707939, 26792393, 26921119, 27875310, 27905149, 28024260, 28348075, 28598606, 29086855, 29114035, 29222417, 29880646, 30356040, 31012517, 31727777, 32110371, 32270361, 32275863, 32483339, 32719315, 33135678, 33154160, 33277949, 33462295, 34089870, 35074483, 35177603, 35254323, 35289328, 35361965, 35511023, 36171189, 36181268, 36413010, 37039669, 37713485, 37880066, 7749917, 8025104, 8090735, 8312271, 8421693, 8590022, 8648633, 8688419, 8844841, 8951384, 9062110, 9235985, 9514738, 9636695, 9708987, 9813131, 12021212]; Plxna1 [HPRD, SPIKE; PMID 10084601, 16189514]; Stat1 [KEGG]; Sytl4 [HPRD, SPIKE; PMID 10497219, 16189514]; Txndc17 [HPRD, SPIKE; PMID 14607844, 16189514]

Target: Ins2
Identifier: P01326
Protein name: Insulin-2